Fatty acid biosynthesis - Caballeronia cordobensis
KEGG pathway bue00061
Organism: Caballeronia cordobensis (Prokaryotes > Bacteria > Betaproteobacteria > Caballeronia)
Genes are placed on KEGG's reference pathway by orthology. The organism may not use every step.
Class: Metabolism > Lipid metabolism

Fatty acid biosynthesis, elongation (module M00083, complete in this genome):
(1) Acetyl-[acyl-carrier protein] + Malonyl-[acyl-carrier protein] => Acetoacetyl-[acp]. Acetyl-[acyl-carrier protein] + Malonyl-[acyl-carrier protein] <=> Acetoacetyl-[acp] + CO2 + Acyl-carrier protein (R04355, EC 2.3.1.179, 2.3.1.41). Catalysed by 3-oxoacyl-[acyl-carrier-protein] synthase I: BRPE67_DCDS06180; 3-oxoacyl-[acyl-carrier-protein] synthase II: BRPE67_ACDS19660.
(2) Acetoacetyl-[acp] <=> (3R)-3-Hydroxybutanoyl-[acyl-carrier protein]. (3R)-3-Hydroxybutanoyl-[acyl-carrier protein] + NADP+ <=> Acetoacetyl-[acp] + NADPH + H+ (R04533, EC 1.1.1.100). Catalysed by 3-oxoacyl-[acyl-carrier protein] reductase: BRPE67_CCDS00940, BRPE67_CCDS09470, BRPE67_ECDS03950, BRPE67_DCDS07560, BRPE67_ACDS19680, BRPE67_ACDS20800, BRPE67_DCDS06270, BRPE67_ACDS08360, BRPE67_BCDS08170, BRPE67_CCDS07110, BRPE67_BCDS02680, BRPE67_DCDS01280, BRPE67_BCDS07130, BRPE67_DCDS10530, BRPE67_DCDS10690, BRPE67_ACDS16530, BRPE67_CCDS14510, BRPE67_ECDS01800, BRPE67_CCDS03920.
(3) (3R)-3-Hydroxybutanoyl-[acyl-carrier protein] <=> But-2-enoyl-[acyl-carrier protein]. (3R)-3-Hydroxybutanoyl-[acyl-carrier protein] <=> But-2-enoyl-[acyl-carrier protein] + H2O (R04428, EC 4.2.1.59). Catalysed by 3-hydroxyacyl-[acyl-carrier-protein] dehydratase: fabZ (BRPE67_ACDS11050).
(4) But-2-enoyl-[acyl-carrier protein] <=> Butyryl-[acp]. Butyryl-[acp] + NAD+ <=> But-2-enoyl-[acyl-carrier protein] + NADH + H+ (R04429, EC 1.3.1.9). Catalysed by enoyl-[acyl-carrier protein] reductase I: BRPE67_DCDS04550, BRPE67_ACDS17640. Alternatively: Butyryl-[acp] + NADP+ <=> But-2-enoyl-[acyl-carrier protein] + NADPH + H+ (R04430, EC 1.3.1.10). Catalysed by enoyl-[acyl-carrier protein] reductase I: BRPE67_DCDS04550, BRPE67_ACDS17640.
(5) Butyryl-[acp] + Malonyl-[acyl-carrier protein] => 3-Oxohexanoyl-[acp]. Butyryl-[acp] + Malonyl-[acyl-carrier protein] <=> 3-Oxohexanoyl-[acp] + CO2 + Acyl-carrier protein (R04952, EC 2.3.1.179, 2.3.1.41). Catalysed by 3-oxoacyl-[acyl-carrier-protein] synthase I: BRPE67_DCDS06180; 3-oxoacyl-[acyl-carrier-protein] synthase II: BRPE67_ACDS19660.
(6) 3-Oxohexanoyl-[acp] <=> (3R)-3-Hydroxyhexanoyl-[acyl-carrier protein]. (3R)-3-Hydroxyhexanoyl-[acyl-carrier protein] + NADP+ <=> 3-Oxohexanoyl-[acp] + NADPH + H+ (R04953, EC 1.1.1.100). Catalysed by 3-oxoacyl-[acyl-carrier protein] reductase: BRPE67_CCDS00940, BRPE67_CCDS09470, BRPE67_ECDS03950, BRPE67_DCDS07560, BRPE67_ACDS19680, BRPE67_ACDS20800, BRPE67_DCDS06270, BRPE67_ACDS08360, BRPE67_BCDS08170, BRPE67_CCDS07110, BRPE67_BCDS02680, BRPE67_DCDS01280, BRPE67_BCDS07130, BRPE67_DCDS10530, BRPE67_DCDS10690, BRPE67_ACDS16530, BRPE67_CCDS14510, BRPE67_ECDS01800, BRPE67_CCDS03920.
(7) (3R)-3-Hydroxyhexanoyl-[acyl-carrier protein] <=> trans-Hex-2-enoyl-[acp]. (3R)-3-Hydroxyhexanoyl-[acyl-carrier protein] <=> trans-Hex-2-enoyl-[acp] + H2O (R04954, EC 4.2.1.59). Catalysed by 3-hydroxyacyl-[acyl-carrier-protein] dehydratase: fabZ.
(8) trans-Hex-2-enoyl-[acp] <=> Hexanoyl-[acp]. Hexanoyl-[acp] + NAD+ <=> trans-Hex-2-enoyl-[acp] + NADH + H+ (R04955, EC 1.3.1.9). Catalysed by enoyl-[acyl-carrier protein] reductase I: BRPE67_DCDS04550, BRPE67_ACDS17640. Alternatively: Hexanoyl-[acp] + NADP+ <=> trans-Hex-2-enoyl-[acp] + NADPH + H+ (R04956, EC 1.3.1.10). Catalysed by enoyl-[acyl-carrier protein] reductase I: BRPE67_DCDS04550, BRPE67_ACDS17640.
(9) Hexanoyl-[acp] + Malonyl-[acyl-carrier protein] => 3-Oxooctanoyl-[acp]. Hexanoyl-[acp] + Malonyl-[acyl-carrier protein] <=> 3-Oxooctanoyl-[acp] + CO2 + Acyl-carrier protein (R04957, EC 2.3.1.179, 2.3.1.41). Catalysed by 3-oxoacyl-[acyl-carrier-protein] synthase I: BRPE67_DCDS06180; 3-oxoacyl-[acyl-carrier-protein] synthase II: BRPE67_ACDS19660.
(10) 3-Oxooctanoyl-[acp] <=> (3R)-3-Hydroxyoctanoyl-[acyl-carrier protein]. (3R)-3-Hydroxyoctanoyl-[acyl-carrier protein] + NADP+ <=> 3-Oxooctanoyl-[acp] + NADPH + H+ (R04536, EC 1.1.1.100). Catalysed by 3-oxoacyl-[acyl-carrier protein] reductase: BRPE67_CCDS00940, BRPE67_CCDS09470, BRPE67_ECDS03950, BRPE67_DCDS07560, BRPE67_ACDS19680, BRPE67_ACDS20800, BRPE67_DCDS06270, BRPE67_ACDS08360, BRPE67_BCDS08170, BRPE67_CCDS07110, BRPE67_BCDS02680, BRPE67_DCDS01280, BRPE67_BCDS07130, BRPE67_DCDS10530, BRPE67_DCDS10690, BRPE67_ACDS16530, BRPE67_CCDS14510, BRPE67_ECDS01800, BRPE67_CCDS03920.
(11) (3R)-3-Hydroxyoctanoyl-[acyl-carrier protein] <=> trans-Oct-2-enoyl-[acp]. (3R)-3-Hydroxyoctanoyl-[acyl-carrier protein] <=> trans-Oct-2-enoyl-[acp] + H2O (R04537, EC 4.2.1.59). Catalysed by 3-hydroxyacyl-[acyl-carrier-protein] dehydratase: fabZ.
(12) trans-Oct-2-enoyl-[acp] <=> Octanoyl-[acp]. Octanoyl-[acp] + NAD+ <=> trans-Oct-2-enoyl-[acp] + NADH + H+ (R04958, EC 1.3.1.9). Catalysed by enoyl-[acyl-carrier protein] reductase I: BRPE67_DCDS04550, BRPE67_ACDS17640. Alternatively: Octanoyl-[acp] + NADP+ <=> trans-Oct-2-enoyl-[acp] + NADPH + H+ (R04959, EC 1.3.1.10). Catalysed by enoyl-[acyl-carrier protein] reductase I: BRPE67_DCDS04550, BRPE67_ACDS17640.
(13) Octanoyl-[acp] + Malonyl-[acyl-carrier protein] => 3-Oxodecanoyl-[acp]. Octanoyl-[acp] + Malonyl-[acyl-carrier protein] <=> 3-Oxodecanoyl-[acp] + CO2 + Acyl-carrier protein (R04960, EC 2.3.1.179, 2.3.1.41). Catalysed by 3-oxoacyl-[acyl-carrier-protein] synthase I: BRPE67_DCDS06180; 3-oxoacyl-[acyl-carrier-protein] synthase II: BRPE67_ACDS19660.
(14) 3-Oxodecanoyl-[acp] <=> (3R)-3-Hydroxydecanoyl-[acyl-carrier protein]. (3R)-3-Hydroxydecanoyl-[acyl-carrier protein] + NADP+ <=> 3-Oxodecanoyl-[acp] + NADPH (R04534, EC 1.1.1.100). Catalysed by 3-oxoacyl-[acyl-carrier protein] reductase: BRPE67_CCDS00940, BRPE67_CCDS09470, BRPE67_ECDS03950, BRPE67_DCDS07560, BRPE67_ACDS19680, BRPE67_ACDS20800, BRPE67_DCDS06270, BRPE67_ACDS08360, BRPE67_BCDS08170, BRPE67_CCDS07110, BRPE67_BCDS02680, BRPE67_DCDS01280, BRPE67_BCDS07130, BRPE67_DCDS10530, BRPE67_DCDS10690, BRPE67_ACDS16530, BRPE67_CCDS14510, BRPE67_ECDS01800, BRPE67_CCDS03920.
(15) (3R)-3-Hydroxydecanoyl-[acyl-carrier protein] <=> trans-Dec-2-enoyl-[acp]. (3R)-3-Hydroxydecanoyl-[acyl-carrier protein] <=> trans-Dec-2-enoyl-[acp] + H2O (R04535, EC 4.2.1.59). Catalysed by 3-hydroxyacyl-[acyl-carrier-protein] dehydratase: fabZ.
(16) trans-Dec-2-enoyl-[acp] <=> Decanoyl-[acp]. Decanoyl-[acp] + NAD+ <=> trans-Dec-2-enoyl-[acp] + NADH + H+ (R04961, EC 1.3.1.9). Catalysed by enoyl-[acyl-carrier protein] reductase I: BRPE67_DCDS04550, BRPE67_ACDS17640. Alternatively: Decanoyl-[acp] + NADP+ <=> trans-Dec-2-enoyl-[acp] + NADPH + H+ (R04962, EC 1.3.1.10). Catalysed by enoyl-[acyl-carrier protein] reductase I: BRPE67_DCDS04550, BRPE67_ACDS17640.
(17) Decanoyl-[acp] + Malonyl-[acyl-carrier protein] => 3-Oxododecanoyl-[acp]. Decanoyl-[acp] + Malonyl-[acyl-carrier protein] <=> 3-Oxododecanoyl-[acp] + CO2 + Acyl-carrier protein (R04963, EC 2.3.1.179, 2.3.1.41). Catalysed by 3-oxoacyl-[acyl-carrier-protein] synthase I: BRPE67_DCDS06180; 3-oxoacyl-[acyl-carrier-protein] synthase II: BRPE67_ACDS19660.
(18) 3-Oxododecanoyl-[acp] <=> (3R)-3-Hydroxydodecanoyl-[acyl-carrier protein]. (3R)-3-Hydroxydodecanoyl-[acyl-carrier protein] + NADP+ <=> 3-Oxododecanoyl-[acp] + NADPH + H+ (R04964, EC 1.1.1.100). Catalysed by 3-oxoacyl-[acyl-carrier protein] reductase: BRPE67_CCDS00940, BRPE67_CCDS09470, BRPE67_ECDS03950, BRPE67_DCDS07560, BRPE67_ACDS19680, BRPE67_ACDS20800, BRPE67_DCDS06270, BRPE67_ACDS08360, BRPE67_BCDS08170, BRPE67_CCDS07110, BRPE67_BCDS02680, BRPE67_DCDS01280, BRPE67_BCDS07130, BRPE67_DCDS10530, BRPE67_DCDS10690, BRPE67_ACDS16530, BRPE67_CCDS14510, BRPE67_ECDS01800, BRPE67_CCDS03920.
(19) (3R)-3-Hydroxydodecanoyl-[acyl-carrier protein] <=> trans-Dodec-2-enoyl-[acp]. (3R)-3-Hydroxydodecanoyl-[acyl-carrier protein] <=> trans-Dodec-2-enoyl-[acp] + H2O (R04965, EC 4.2.1.59). Catalysed by 3-hydroxyacyl-[acyl-carrier-protein] dehydratase: fabZ.
(20) trans-Dodec-2-enoyl-[acp] <=> Dodecanoyl-[acyl-carrier protein]. Dodecanoyl-[acyl-carrier protein] + NAD+ <=> trans-Dodec-2-enoyl-[acp] + NADH + H+ (R04724, EC 1.3.1.9). Catalysed by enoyl-[acyl-carrier protein] reductase I: BRPE67_DCDS04550, BRPE67_ACDS17640. Alternatively: Dodecanoyl-[acyl-carrier protein] + NADP+ <=> trans-Dodec-2-enoyl-[acp] + NADPH + H+ (R04725, EC 1.3.1.10). Catalysed by enoyl-[acyl-carrier protein] reductase I: BRPE67_DCDS04550, BRPE67_ACDS17640.
(21) Dodecanoyl-[acyl-carrier protein] + Malonyl-[acyl-carrier protein] => 3-Oxotetradecanoyl-[acp]. Dodecanoyl-[acyl-carrier protein] + Malonyl-[acyl-carrier protein] <=> 3-Oxotetradecanoyl-[acp] + CO2 + Acyl-carrier protein (R04726, EC 2.3.1.179, 2.3.1.41). Catalysed by 3-oxoacyl-[acyl-carrier-protein] synthase I: BRPE67_DCDS06180; 3-oxoacyl-[acyl-carrier-protein] synthase II: BRPE67_ACDS19660.
(22) 3-Oxotetradecanoyl-[acp] <=> (3R)-3-Hydroxytetradecanoyl-[acyl-carrier protein]. (3R)-3-Hydroxytetradecanoyl-[acyl-carrier protein] + NADP+ <=> 3-Oxotetradecanoyl-[acp] + NADPH + H+ (R04566, EC 1.1.1.100). Catalysed by 3-oxoacyl-[acyl-carrier protein] reductase: BRPE67_CCDS00940, BRPE67_CCDS09470, BRPE67_ECDS03950, BRPE67_DCDS07560, BRPE67_ACDS19680, BRPE67_ACDS20800, BRPE67_DCDS06270, BRPE67_ACDS08360, BRPE67_BCDS08170, BRPE67_CCDS07110, BRPE67_BCDS02680, BRPE67_DCDS01280, BRPE67_BCDS07130, BRPE67_DCDS10530, BRPE67_DCDS10690, BRPE67_ACDS16530, BRPE67_CCDS14510, BRPE67_ECDS01800, BRPE67_CCDS03920.
(23) (3R)-3-Hydroxytetradecanoyl-[acyl-carrier protein] <=> trans-Tetradec-2-enoyl-[acp]. (3R)-3-Hydroxytetradecanoyl-[acyl-carrier protein] <=> trans-Tetradec-2-enoyl-[acp] + H2O (R04568, EC 4.2.1.59). Catalysed by 3-hydroxyacyl-[acyl-carrier-protein] dehydratase: fabZ.
(24) trans-Tetradec-2-enoyl-[acp] <=> Tetradecanoyl-[acp]. Tetradecanoyl-[acp] + NAD+ <=> trans-Tetradec-2-enoyl-[acp] + NADH + H+ (R04966, EC 1.3.1.9). Catalysed by enoyl-[acyl-carrier protein] reductase I: BRPE67_DCDS04550, BRPE67_ACDS17640. Alternatively: Tetradecanoyl-[acp] + NADP+ <=> trans-Tetradec-2-enoyl-[acp] + NADPH + H+ (R04967, EC 1.3.1.10). Catalysed by enoyl-[acyl-carrier protein] reductase I: BRPE67_DCDS04550, BRPE67_ACDS17640.
(25) Tetradecanoyl-[acp] + Malonyl-[acyl-carrier protein] => 3-Oxohexadecanoyl-[acp]. Tetradecanoyl-[acp] + Malonyl-[acyl-carrier protein] <=> 3-Oxohexadecanoyl-[acp] + CO2 + Acyl-carrier protein (R04968, EC 2.3.1.179, 2.3.1.41). Catalysed by 3-oxoacyl-[acyl-carrier-protein] synthase I: BRPE67_DCDS06180; 3-oxoacyl-[acyl-carrier-protein] synthase II: BRPE67_ACDS19660.
(26) 3-Oxohexadecanoyl-[acp] <=> (3R)-3-Hydroxypalmitoyl-[acyl-carrier protein]. (3R)-3-Hydroxypalmitoyl-[acyl-carrier protein] + NADP+ <=> 3-Oxohexadecanoyl-[acp] + NADPH + H+ (R04543, EC 1.1.1.100). Catalysed by 3-oxoacyl-[acyl-carrier protein] reductase: BRPE67_CCDS00940, BRPE67_CCDS09470, BRPE67_ECDS03950, BRPE67_DCDS07560, BRPE67_ACDS19680, BRPE67_ACDS20800, BRPE67_DCDS06270, BRPE67_ACDS08360, BRPE67_BCDS08170, BRPE67_CCDS07110, BRPE67_BCDS02680, BRPE67_DCDS01280, BRPE67_BCDS07130, BRPE67_DCDS10530, BRPE67_DCDS10690, BRPE67_ACDS16530, BRPE67_CCDS14510, BRPE67_ECDS01800, BRPE67_CCDS03920.
(27) (3R)-3-Hydroxypalmitoyl-[acyl-carrier protein] <=> trans-Hexadec-2-enoyl-[acp]. (3R)-3-Hydroxypalmitoyl-[acyl-carrier protein] <=> trans-Hexadec-2-enoyl-[acp] + H2O (R04544, EC 4.2.1.59). Catalysed by 3-hydroxyacyl-[acyl-carrier-protein] dehydratase: fabZ.
(28) trans-Hexadec-2-enoyl-[acp] <=> Hexadecanoyl-[acp]. Hexadecanoyl-[acp] + NAD+ <=> trans-Hexadec-2-enoyl-[acp] + NADH + H+ (R04969, EC 1.3.1.9). Catalysed by enoyl-[acyl-carrier protein] reductase I: BRPE67_DCDS04550, BRPE67_ACDS17640. Alternatively: Hexadecanoyl-[acp] + NADP+ <=> trans-Hexadec-2-enoyl-[acp] + NADPH + H+ (R04970, EC 1.3.1.10). Catalysed by enoyl-[acyl-carrier protein] reductase I: BRPE67_DCDS04550, BRPE67_ACDS17640.

Fatty acid biosynthesis, initiation (module M00082, complete in this genome):
(1) Acetyl-CoA <=> Malonyl-CoA. ATP + Acetyl-CoA + HCO3- <=> ADP + Orthophosphate + Malonyl-CoA (R00742, EC 6.4.1.2). Catalysed by acetyl-CoA carboxylase, biotin carboxylase subunit: BRPE67_ACDS23170; acetyl-CoA carboxylase carboxyl transferase subunit alpha: accA (BRPE67_ACDS17800); acetyl-CoA carboxylase carboxyl transferase subunit beta: accD (BRPE67_BCDS15490); acetyl-CoA carboxylase biotin carboxyl carrier protein: BRPE67_ACDS23160.
(2) Malonyl-CoA => Malonyl-[acyl-carrier protein]. Malonyl-CoA + Acyl-carrier protein <=> CoA + Malonyl-[acyl-carrier protein] (R01626, EC 2.3.1.39). Catalysed by [acyl-carrier-protein] S-malonyltransferase: BRPE67_ACDS19690.
(3) From the substrate of step 1: Acetyl-CoA => Acetyl-[acyl-carrier protein]. Reaction R01624. No gene is listed for this step.
(4) Acetyl-[acyl-carrier protein] + Malonyl-[acyl-carrier protein] => Acetoacetyl-[acp]. Reaction R04355 (BRPE67_DCDS06180, BRPE67_ACDS19660), as in step 1 of module M00083.
  Alternative to steps 3-4: Acetyl-CoA + Malonyl-[acyl-carrier protein] => Acetoacetyl-[acp]. Acetyl-CoA + Malonyl-[acyl-carrier protein] <=> Acetoacetyl-[acp] + CoA + CO2 (R10707, EC 2.3.1.180). Catalysed by 3-oxoacyl-[acyl-carrier-protein] synthase III: fabH (BRPE67_ACDS19700).

Further reactions:
  Hexadecanoic acid => Palmitoyl-CoA. ATP + Hexadecanoic acid + CoA <=> AMP + Palmitoyl-CoA + Diphosphate (R01280, EC 6.2.1.3). Catalysed by long-chain-fatty-acid---CoA ligase: BRPE67_ACDS23770, BRPE67_ACDS16560, BRPE67_BCDS04190, BRPE67_DCDS10540.
  Acyl-[acyl-carrier protein] + Malonyl-[acyl-carrier protein] => 3-Oxoacyl-[acyl-carrier protein]. Acyl-[acyl-carrier protein] + Malonyl-[acyl-carrier protein] <=> 3-Oxoacyl-[acyl-carrier protein] + CO2 + Acyl-carrier protein (R02768, EC 2.3.1.179, 2.3.1.41). Catalysed by 3-oxoacyl-[acyl-carrier-protein] synthase I: BRPE67_DCDS06180; 3-oxoacyl-[acyl-carrier-protein] synthase II: BRPE67_ACDS19660.
  3-Oxoacyl-[acyl-carrier protein] <=> (3R)-3-Hydroxyacyl-[acyl-carrier protein]. (3R)-3-Hydroxyacyl-[acyl-carrier protein] + NADP+ <=> 3-Oxoacyl-[acyl-carrier protein] + NADPH + H+ (R02767, EC 1.1.1.100). Catalysed by 3-oxoacyl-[acyl-carrier protein] reductase: BRPE67_CCDS00940, BRPE67_CCDS09470, BRPE67_ECDS03950, BRPE67_DCDS07560, BRPE67_ACDS19680, BRPE67_ACDS20800, BRPE67_DCDS06270, BRPE67_ACDS08360, BRPE67_BCDS08170, BRPE67_CCDS07110, BRPE67_BCDS02680, BRPE67_DCDS01280, BRPE67_BCDS07130, BRPE67_DCDS10530, BRPE67_DCDS10690, BRPE67_ACDS16530, BRPE67_CCDS14510, BRPE67_ECDS01800, BRPE67_CCDS03920.
  (3R)-3-Hydroxyacyl-[acyl-carrier protein] <=> trans-2,3-Dehydroacyl-[acyl-carrier protein]. (3R)-3-Hydroxyacyl-[acyl-carrier protein] <=> trans-2,3-Dehydroacyl-[acyl-carrier protein] + H2O (R10208, EC 4.2.1.59). Catalysed by 3-hydroxyacyl-[acyl-carrier-protein] dehydratase: fabZ.
  trans-2,3-Dehydroacyl-[acyl-carrier protein] <=> Acyl-[acyl-carrier protein]. Acyl-[acyl-carrier protein] + NAD+ <=> trans-2,3-Dehydroacyl-[acyl-carrier protein] + NADH + H+ (R01403, EC 1.3.1.9). Catalysed by enoyl-[acyl-carrier protein] reductase I: BRPE67_DCDS04550, BRPE67_ACDS17640.
  trans-2,3-Dehydroacyl-[acyl-carrier protein] <=> Acyl-[acyl-carrier protein]. Acyl-[acyl-carrier protein] + NADP+ <=> trans-2,3-Dehydroacyl-[acyl-carrier protein] + NADPH + H+ (R01404, EC 1.3.1.10). Catalysed by enoyl-[acyl-carrier protein] reductase I: BRPE67_DCDS04550, BRPE67_ACDS17640.
  Hexadecanoyl-[acp] + Malonyl-[acyl-carrier protein] => 3-Oxostearoyl-[acp]. Hexadecanoyl-[acp] + Malonyl-[acyl-carrier protein] <=> 3-Oxostearoyl-[acp] + Acyl-carrier protein + CO2 (R07762, EC 2.3.1.179, 2.3.1.41). Catalysed by 3-oxoacyl-[acyl-carrier-protein] synthase I: BRPE67_DCDS06180; 3-oxoacyl-[acyl-carrier-protein] synthase II: BRPE67_ACDS19660.
  3-Oxostearoyl-[acp] <=> (3R)-3-Hydroxyoctadecanoyl-[acyl-carrier protein]. 3-Oxostearoyl-[acp] + NADPH + H+ <=> (3R)-3-Hydroxyoctadecanoyl-[acyl-carrier protein] + NADP+ (R07763, EC 1.1.1.100). Catalysed by 3-oxoacyl-[acyl-carrier protein] reductase: BRPE67_CCDS00940, BRPE67_CCDS09470, BRPE67_ECDS03950, BRPE67_DCDS07560, BRPE67_ACDS19680, BRPE67_ACDS20800, BRPE67_DCDS06270, BRPE67_ACDS08360, BRPE67_BCDS08170, BRPE67_CCDS07110, BRPE67_BCDS02680, BRPE67_DCDS01280, BRPE67_BCDS07130, BRPE67_DCDS10530, BRPE67_DCDS10690, BRPE67_ACDS16530, BRPE67_CCDS14510, BRPE67_ECDS01800, BRPE67_CCDS03920.
  (3R)-3-Hydroxyoctadecanoyl-[acyl-carrier protein] <=> (2E)-Octadecenoyl-[acp]. (3R)-3-Hydroxyoctadecanoyl-[acyl-carrier protein] <=> (2E)-Octadecenoyl-[acp] + H2O (R07764, EC 2.3.1.-, 4.2.1.-). Catalysed by 3-hydroxyacyl-[acyl-carrier-protein] dehydratase: fabZ.
  (2E)-Octadecenoyl-[acp] <=> Octadecanoyl-[acyl-carrier protein]. (2E)-Octadecenoyl-[acp] + NADH + H+ <=> Octadecanoyl-[acyl-carrier protein] + NAD+ (R07765, EC 1.3.1.9). Catalysed by enoyl-[acyl-carrier protein] reductase I: BRPE67_DCDS04550, BRPE67_ACDS17640.
  Long-chain fatty acid => Long-chain acyl-CoA. ATP + Long-chain fatty acid + CoA <=> AMP + Diphosphate + Long-chain acyl-CoA (R00390, EC 6.2.1.3). Catalysed by long-chain-fatty-acid---CoA ligase: BRPE67_ACDS23770, BRPE67_ACDS16560, BRPE67_BCDS04190, BRPE67_DCDS10540.

Other genes on the map:
  acpP (BRPE67_ACDS19670): acyl carrier protein [K02078]
  BRPE67_DCDS06260: acyl carrier protein [K02078]

Modules complete in this genome:
  beta-Oxidation, acyl-CoA synthesis (M00086)
  Fatty acid biosynthesis, initiation (M00082)
  Fatty acid biosynthesis, elongation (M00083)
